Organism: Homo sapiens

Predicted complexes listed under this subunit:
[this subunit], UBALD2, ZNF430 [hu.MAP3]
[this subunit], ZNF101 [hu.MAP2, hu.MAP3]
[this subunit], ZNF677, UBALD2, ZNF430 [hu.MAP3]

Subunit: HRC